1-deoxy-D-xylulose 5-phosphate biosynthesis in Agromyces kandeliae

Class: Metabolic intermediate biosynthesis. Proteins placed by automatic annotation (unreviewed entries).

Sub-pathway: 1-deoxy-D-xylulose 5-phosphate from D-glyceraldehyde 3-phosphate and pyruvate
Step 1 of 1: 1-deoxy-D-xylulose-5-phosphate synthase (EC 2.2.1.7). Genes: dxs (GJR97_14985, A0A6L5R547)
  D-glyceraldehyde 3-phosphate + pyruvate + H(+) = 1-deoxy-D-xylulose 5-phosphate + CO2 [RHEA:12605]
